Organism: Oryza sativa ssp. japonica
Source: MapMan bin assignment (PLAZA 5.0)

Genes assigned to this bin (1):
- LOC4335450 (NADH dehydrogenase [ubiquinone] 1 alpha subcomplex subunit 2)

MapMan bin: Cellular respiration > oxidative phosphorylation > NADH dehydrogenase complex > non-core modules > alpha subcomplex > component NDUFA2
Identifier: 2.4.1.4.1.2
Parent bin: Cellular respiration > oxidative phosphorylation > NADH dehydrogenase complex > non-core modules > alpha subcomplex
